L-methionine biosynthesis via de novo pathway in Amazona collaria

Class: Amino-acid biosynthesis. Proteins placed by automatic annotation (unreviewed entries).

Sub-pathway: L-methionine from L-homocysteine (MetH route)
Step 1 of 1: methionine synthase (EC 2.1.1.13). Genes: ENSACOG00000007014.1 (A0A8B9FIC0)
  (6S)-5-methyl-5,6,7,8-tetrahydrofolate + L-homocysteine = (6S)-5,6,7,8-tetrahydrofolate + L-methionine [RHEA:11172]

Not placed at a step:
Other members. Genes: ENSACOG00000009360.1 (A0A8B9FRG1)
